Organism: Nakamurella multipartita DSM 44233. Proteins placed by automatic annotation (unreviewed entries).

Other members. Genes: Namu_0529 (C8X778)

Pathway: L-phenylalanine degradation (amino-acid degradation) in Nakamurella multipartita DSM 44233.
